EMBL GEMs Aequorivita sublithincola DSM 14238: Glycine and Serine Metabolism
Organism: Aequorivita sublithincola DSM 14238
10 reactions and 10 genes.
The model file names no subsystems; reactions are grouped by the subsystem or pathway that their identifiers have in BiGG, VMH, KEGG or MetaCyc, so a group may be only a fragment of its pathway.

reaction | equation | compartment | EC | gene rule | PMID
D-serine dehydrogenase | NADP+ + D-Serine <-> 2-Aminomalonate semialdehyde + H+ + NADPH | cytosol | - | WP_014781862.1 | -
L-serine dehydrogenase | NADP+ + L-Serine <-> 2-Aminomalonate semialdehyde + H+ + NADPH | cytosol | 1.1.1.276 | WP_014781862.1 or WP_042491999.1 | -
Glycerate kinase | ATP + (R)-Glycerate -> D-Glycerate 2-phosphate + ADP + H+ | cytosol | 2.7.1.31 | - | -
Phosphoglycerate dehydrogenase | 3-Phospho-D-glycerate + NAD+ -> 3-Phosphohydroxypyruvate + H+ + NADH | cytosol | 1.1.1.95 | WP_014781922.1 or WP_014783481.1 | -
Phosphoserine transaminase | 3-Phosphohydroxypyruvate + L-Glutamate -> 2-Oxoglutarate + O-Phospho-L-serine | cytosol | 2.6.1.52 | WP_014783480.1 | -
Phosphoserine phosphatase (L-serine) | H2O + O-Phospho-L-serine -> Phosphate + L-Serine | cytosol | 3.1.3.3 | - | -
Glycine hydroxymethyltransferase, reversible | L-Serine + 5,6,7,8-Tetrahydrofolate <-> Glycine + H2O + 5,10-Methylenetetrahydrofolate | cytosol | 2.1.2.1 | WP_014783166.1 | -
Glycine C-acetyltransferase | Acetyl-CoA + Glycine <-> L-2-Amino-3-oxobutanoate + CoA | cytosol | 2.3.1.37 | WP_014781826.1 or WP_014783512.1 | -
L-serine deaminase | L-Serine -> Ammonium + Pyruvate | cytosol | 4.3.1.19 | WP_014783277.1 | -
D-serine deaminase | D-Serine -> Ammonium + Pyruvate | cytosol | 4.3.1.18 | WP_014781488.1 | -

Genes: WP_014781862.1, WP_014783166.1, WP_014781826.1, WP_014783512.1, WP_042491999.1, WP_014781922.1, WP_014783481.1, WP_014783480.1, WP_014781488.1, WP_014783277.1